# Pyruvate metabolism - Bremia lactucae (lettuce downy mildew)
KEGG pathway blac00620
Organism: Bremia lactucae (lettuce downy mildew) (Eukaryotes > Protists > Stramenopiles > Oomycetes)
Genes are placed on KEGG's reference pathway by orthology. The organism may not use every step.
Only part of this genome's gene assignments is listed here.
Class: Metabolism > Carbohydrate metabolism

Reactions:
Pyruvate + Thiamin diphosphate => 2-(alpha-Hydroxyethyl)thiamine diphosphate. Pyruvate + Thiamin diphosphate <=> 2-(alpha-Hydroxyethyl)thiamine diphosphate + CO2 (R00014, EC 1.2.4.1). Catalysed by pyruvate dehydrogenase E1 component subunit alpha: CCR75_001683 (94345455); pyruvate dehydrogenase E1 component subunit beta: CCR75_006677 (94350416).
2-(alpha-Hydroxyethyl)thiamine diphosphate + Enzyme N6-(lipoyl)lysine <=> [Dihydrolipoyllysine-residue acetyltransferase] S-acetyldihydrolipoyllysine + Thiamin diphosphate (R03270, EC 1.2.4.1). Catalysed by pyruvate dehydrogenase E1 component subunit alpha: CCR75_001683; pyruvate dehydrogenase E1 component subunit beta: CCR75_006677.
Enzyme N6-(dihydrolipoyl)lysine <=> Enzyme N6-(lipoyl)lysine. Enzyme N6-(dihydrolipoyl)lysine + NAD+ <=> Enzyme N6-(lipoyl)lysine + NADH + H+ (R07618, EC 1.8.1.4). Catalysed by dihydrolipoyl dehydrogenase: CCR75_000035 (94343814).
Oxaloacetate <=> (S)-Malate. (S)-Malate + NAD+ <=> Oxaloacetate + NADH + H+ (R00342, EC 1.1.1.37). Catalysed by malate dehydrogenase: CCR75_003830 (94347594); malate dehydrogenase: CCR75_009452 (94353162).
Phosphoenolpyruvate => Pyruvate. ATP + Pyruvate <=> ADP + Phosphoenolpyruvate (R00200, EC 2.7.1.40). Catalysed by pyruvate kinase: CCR75_001821 (94345593), CCR75_001823 (94345595), CCR75_005070 (94348825).
Acetate <=> Acetyl adenylate. ATP + Acetate <=> Diphosphate + Acetyl adenylate (R00316, EC 6.2.1.1). Catalysed by acetyl-CoA synthetase: CCR75_005431 (94349183).
Acetyl adenylate <=> Acetyl-CoA. Acetyl adenylate + CoA <=> AMP + Acetyl-CoA (R00236, EC 6.2.1.1). Catalysed by acetyl-CoA synthetase: CCR75_005431.
Acetyl-CoA => (S)-Malate. (S)-Malate + CoA <=> Acetyl-CoA + H2O + Glyoxylate (R00472, EC 2.3.3.9). Catalysed by malate synthase: CCR75_009663 (94353373).
Pyruvate => Oxaloacetate. ATP + Pyruvate + HCO3- <=> ADP + Orthophosphate + Oxaloacetate (R00344, EC 6.4.1.1). Catalysed by pyruvate carboxylase: CCR75_000788 (94344565).
Acetyl-CoA => Malonyl-CoA. ATP + Acetyl-CoA + HCO3- <=> ADP + Orthophosphate + Malonyl-CoA (R00742, EC 6.4.1.2). Catalysed by acetyl-CoA carboxylase / biotin carboxylase 1: CCR75_002663 (94346431).
(R)-Lactate <=> Pyruvate. (R)-Lactate + NAD+ <=> Pyruvate + NADH + H+ (R00704, EC 1.1.1.28). Catalysed by D-lactate dehydrogenase: CCR75_005709 (94349456), CCR75_008311 (94352036), CCR75_008314 (94352039).
Phosphoenolpyruvate => Pyruvate. Nucleoside triphosphate + Pyruvate <=> NDP + Phosphoenolpyruvate (R02320, EC 2.7.1.40). Catalysed by pyruvate kinase: CCR75_001821, CCR75_001823, CCR75_005070.
(S)-Malate <=> Fumarate. (S)-Malate <=> Fumarate + H2O (R01082, EC 4.2.1.2). Catalysed by fumarate hydratase, class II: CCR75_001008 (94344784).
Ethanol <=> Acetaldehyde. Ethanol + NADP+ <=> Acetaldehyde + NADPH + H+ (R00746, EC 1.1.1.2). Catalysed by alcohol dehydrogenase (NADP+): CCR75_005765 (94349511), CCR75_009297 (94353009).
Acetaldehyde <=> Acetate. Acetaldehyde + NAD+ + H2O <=> Acetate + NADH + H+ (R00710, EC 1.2.1.3). Catalysed by aldehyde dehydrogenase family 7 member A1: CCR75_002397 (94346165), CCR75_006647 (94350386).
Ethanol <=> Acetaldehyde. Ethanol + NAD+ <=> Acetaldehyde + NADH + H+ (R00754, EC 1.1.1.1). Catalysed by S-(hydroxymethyl)glutathione dehydrogenase / alcohol dehydrogenase: CCR75_003613 (94347378).
